3-deoxy-D-manno-octulosonate biosynthesis in Pedobacter miscanthi

Class: Carbohydrate biosynthesis. Proteins placed by automatic annotation (unreviewed entries).

Sub-pathway: 3-deoxy-D-manno-octulosonate from D-ribulose 5-phosphate
Step 2 of 3: 3-deoxy-8-phosphooctulonate synthase (EC 2.5.1.55). Genes: DRW42_11405 (A0A366L3A0)
  D-arabinose 5-phosphate + phosphoenolpyruvate + H2O = 3-deoxy-alpha-D-manno-2-octulosonate-8-phosphate + phosphate [RHEA:14053]
